Listeria seeligeri Sr73

Carbohydrate-active enzymes of this genome, by CAZy family (locus or protein name [GenBank protein]).
Taxonomy ID: 1640
Lineage: cellular organisms; Bacteria; Bacillati; Bacillota; Bacilli; Caryophanales; Listeriaceae; Listeria
Glycoside Hydrolases (GH) in 51 proteins; GlycosylTransferases (GT) in 20 proteins; Carbohydrate Esterases (CE) in 2 proteins; Carbohydrate-Binding Modules (CBM) in 10 proteins

GH1 (12): IMX23_01670 [QPJ26893.1]; IMX23_01345 [QPJ26830.1]; IMX23_01385 [QPJ26838.1]; IMX23_02600 [QPJ27068.1]; IMX23_01995 [QPJ26956.1]; IMX23_01735 [QPJ26906.1]; IMX23_13885 [QPJ26536.1]; IMX23_01590 [QPJ26878.1]; IMX23_14255 [QPJ28030.1]; IMX23_14305 [QPJ28039.1]; IMX23_13550 [QPJ26474.1]; IMX23_00085 (AscB) [QPJ26611.1]
GH3 (3): IMX23_08015 [QPJ25469.1]; IMX23_05505 [QPJ27604.1]; IMX23_08730 (BglX) [QPJ25586.1]
GH4 (3): IMX23_02415 [QPJ27034.1]; IMX23_02345 [QPJ27020.1]; IMX23_00565 [QPJ26697.1]
GH13 (6): IMX23_01320 (GtfA) [QPJ26825.1]; IMX23_14150 [QPJ26584.1]; IMX23_01315 [QPJ26824.1]; IMX23_00905 [QPJ26758.1]; IMX23_06140 (TreC) [QPJ27722.1]; IMX23_04155 [QPJ27357.1]
GH18 (1): IMX23_09545 (ChiA) [QPJ25738.1]
GH18+CBM5 (1): IMX23_00585 (ChiB) [QPJ26701.1]
GH23 (1): IMX23_03360 [QPJ27211.1]
GH31 (3): IMX23_13560 [QPJ27990.1]; IMX23_00895 [QPJ27912.1]; IMX23_00900 [QPJ26757.1]
GH31+CBM35 (1): IMX23_12135 [QPJ26211.1]
GH31+CBM35+CBM35+CBM61 (1): IMX23_12130 [QPJ26210.1]
GH38 (2): IMX23_10255 [QPJ25874.1]; IMX23_10250 [QPJ25873.1]
GH65 (2): IMX23_14115 [QPJ26577.1]; IMX23_10825 [QPJ25982.1]
GH73 (5): IMX23_05930 [QPJ27949.1]; IMX23_11215 [QPJ27977.1]; IMX23_05245 [QPJ27560.1]; IMX23_05935 [QPJ27950.1]; IMX23_12970 [QPJ26361.1]
GH73+CBM50+CBM50+CBM50+CBM50+CBM50 (1): IMX23_13485 [QPJ26462.1]
GH76 (1): IMX23_03595 [QPJ27925.1]
GH94 (1): IMX23_08725 [QPJ25585.1]
GH125 (3): IMX23_02310 [QPJ27014.1]; IMX23_03575 [QPJ27250.1]; IMX23_10245 [QPJ25872.1]
GH126 (1): IMX23_09710 [QPJ25767.1]
GH130 (1): IMX23_04165 [QPJ27359.1]
GH170 (1): IMX23_08685 [QPJ25577.1]
GT2 (7): IMX23_05280 [QPJ27565.1]; IMX23_02380 [QPJ27027.1]; IMX23_01835 [QPJ26926.1]; IMX23_04495 [QPJ27420.1]; IMX23_05225 [QPJ27556.1]; IMX23_03215 [QPJ27182.1]; IMX23_05255 [QPJ27942.1]
GT4 (3): IMX23_02130 [QPJ26979.1]; IMX23_12755 [QPJ26326.1]; IMX23_12760 [QPJ26327.1]
GT26 (1): IMX23_12565 [QPJ26290.1]
GT28 (1): IMX23_10345 (MurG) [QPJ25892.1]
GT51 (2): IMX23_11345 [QPJ26077.1]; IMX23_09595 [QPJ25746.1]
GT108 (1): IMX23_04160 [QPJ27358.1]
GT119 (5): IMX23_05165 [QPJ27546.1]; IMX23_13470 [QPJ26459.1]; IMX23_12040 (RodA) [QPJ26193.1]; IMX23_12045 (RodA) [QPJ26194.1]; IMX23_13465 [QPJ26458.1]
CE4 (1): IMX23_01955 [QPJ26948.1]
CE9 (1): IMX23_04630 (NagA) [QPJ27445.1]
CBM34+GH13 (1): IMX23_10850 [QPJ25987.1]
CBM50 (2): IMX23_04235 [QPJ27373.1]; IMX23_09885 [QPJ25802.1]
CBM50+CBM50 (1): IMX23_12570 [QPJ26291.1]
CBM50+CBM50+CBM50 (1): IMX23_02650 [QPJ27077.1]